Photosynthesis > photophosphorylation > photosystem II > assembly > psbA-translation activator (HCF173)
Erigeron canadensis, MapMan bin assignment (PLAZA 5.0)

Identifier: 1.1.1.3.19
Parent bin: Photosynthesis > photophosphorylation > photosystem II > assembly

Genes assigned to this bin (3):
- ECA229G0002
- ECA232G1388
- ECA233G4728
